Organism: Chondromyces apiculatus DSM 436. Proteins placed by automatic annotation (unreviewed entries).

Sub-pathway: S-methyl-5-thio-alpha-D-ribose 1-phosphate from S-methyl-5'-thioadenosine (phosphorylase route)
Step 1 of 1: S-methyl-5'-thioadenosine phosphorylase (EC 2.4.2.28). Genes: mtnP (CAP_6918, A0A017TGZ5)
  S-methyl-5'-thioadenosine + phosphate = 5-(methylsulfanyl)-alpha-D-ribose 1-phosphate + adenine [RHEA:11852]

Sub-pathway: L-methionine from S-methyl-5-thio-alpha-D-ribose 1-phosphate
Step 1 of 6: S-methyl-5-thioribose-1-phosphate isomerase (EC 5.3.1.23). Genes: mtnA (CAP_6088, A0A017THC9)
  5-(methylsulfanyl)-alpha-D-ribose 1-phosphate = 5-(methylsulfanyl)-D-ribulose 1-phosphate [RHEA:19989]

Pathway: L-methionine biosynthesis via salvage pathway (amino-acid biosynthesis) in Chondromyces apiculatus DSM 436.
